Organism: Pseudooceanicola lipolyticus. Proteins placed by automatic annotation (unreviewed entries).

Sub-pathway: D-alanine from L-alanine
Step 1 of 1: alanine racemase (EC 5.1.1.1). Genes: alr (CVM52_12260, A0A2M8J0U6)
  L-alanine = D-alanine [RHEA:20249]

Pathway: D-alanine biosynthesis (amino-acid biosynthesis) in Pseudooceanicola lipolyticus.
